Organism: Providencia burhodogranariea DSM 19968. Proteins placed by automatic annotation (unreviewed entries).

Sub-pathway: dTMP from thymine
Step 1 of 2: thymidine phosphorylase (EC 2.4.2.4); pyrimidine-nucleoside phosphorylase (EC 2.4.2.2). Genes: deoA (OOA_16369, K8W4A4)
  thymidine + phosphate = 2-deoxy-alpha-D-ribose 1-phosphate + thymine [RHEA:16037]

Pathway: dTMP biosynthesis via salvage pathway (pyrimidine metabolism) in Providencia burhodogranariea DSM 19968.
